Protein modification > phosphorylation > TKL protein kinase superfamily > protein kinase (Extensin)
Beta vulgaris, MapMan bin assignment (PLAZA 5.0)

Identifier: 18.4.1.18
Parent bin: Protein modification > phosphorylation > TKL protein kinase superfamily

Genes assigned to this bin (6):
EL10Ac4g09329 EL10Ac7g16338 EL10Ac7g17733 EL10Ac8g19211 EL10Ac9g20966 EL10As5g23544
